Chondroitin sulfate biosynthesis in Alligator sinensis

Class: Glycan metabolism. Proteins placed by automatic annotation (unreviewed entries).

Member: protein xylosyltransferase (EC 2.4.2.26). Genes: XYLT2 (A0A3Q0G920), XYLT1 (A0A3Q0HNJ5)
  L-seryl-[protein] + UDP-alpha-D-xylose = 3-O-(beta-D-xylosyl)-L-seryl-[protein] + UDP + H(+) [RHEA:50192]
